Pathway: Phosphotransferase system (PTS) - Pseudomonas alkylphenolica
KEGG pathway palk02060
Organism: Pseudomonas alkylphenolica (Prokaryotes > Bacteria > other Gammaproteobacteria > Pseudomonas)
The steps and any description are KEGG's general ones. This genome's genes are matched to them by orthology.
Class: Environmental Information Processing > Membrane transport

[Interactions and regulation (reference wiring, genes placed by orthology)]
  PSAKL28_08210 [fruB] activates PSAKL28_08230 [fruA] by phosphorylation.
  PSAKL28_08220 [fruK] is linked to beta-D-Fructose 1,6-bisphosphate (relation type not given).
  PSAKL28_02160 [ptsP] activates PSAKL28_42920 [ptsO] by phosphorylation.
  PSAKL28_42920 [ptsO] activates PSAKL28_42900 [ptsN] by phosphorylation.
  Nitrogen is linked to PSAKL28_42900 [ptsN] (relation type not given).

[Genes]
  PSAKL28_08210: phosphoenolpyruvate-protein phosphotransferase [K23993; EC 2.7.3.9, 2.7.1.202]
  PSAKL28_08230: PTS system fructose-specific transporter subunit IIBC [K02770; EC 2.7.1.202]
  PSAKL28_08220: 1-phosphofructokinase [K00882; EC 2.7.1.56]
  PSAKL28_02160: phosphoenolpyruvate-protein phosphotransferase PtsP [K08484; EC 2.7.3.9]
  PSAKL28_42920: phosphotransferase system HPr (HPr) family protein [K08485]
  PSAKL28_42900: PTS transporter subunit IIA-like nitrogen-regulatory protein PtsN [K02806; EC 2.7.1.-]
